Organism: Solanum tuberosum
Source: MapMan bin assignment (Mercator4 v7, UniTato)

Genes assigned to this bin (1):
- Soltu.DM.03G013820

MapMan bin: Photosynthesis > calvin cycle > ribulose-1,5-bisphosphat carboxylase/oxygenase (RuBisCo) activity > RuBisCo assembly > assembly factor *(RAF2)
Identifier: 1.2.1.2.6
Parent bin: Photosynthesis > calvin cycle > ribulose-1,5-bisphosphat carboxylase/oxygenase (RuBisCo) activity > RuBisCo assembly
